Hydrogen sulfide biosynthesis in Hasllibacter halocynthiae

Class: Sulfur metabolism. Proteins placed by automatic annotation (unreviewed entries).

Sub-pathway: sulfite from sulfate
Step 1 of 3: sulfate adenylyltransferase (EC 2.7.7.4); adenylyl-sulfate kinase (EC 2.7.1.25). Genes: cysC (BCF33_1435, A0A2T0X115)
  sulfate + ATP + H(+) = adenosine 5'-phosphosulfate + diphosphate [RHEA:18133]
  adenosine 5'-phosphosulfate + ATP = 3'-phosphoadenylyl sulfate + ADP + H(+) [RHEA:24152]
